Ligand: TNFRSF14
Organism: Callithrix jacchus

Receptors in cell-cell communication lists:
- BTLA: listed by ConnectomeDB2025; inferred from the human pair; PMID 15568026, 15647361, 34709351
- CD160: listed by ConnectomeDB2025; inferred from the human pair; PMID 18193050, 34709351